Clusters of the STRING functional association network
Organism: Aspergillus sclerotialis
Each line gives the genes, then the name.

PHISCL_10641 (Transmembrane component); PHISCL_10353 (Uncharacterized protein); PHISCL_09950 (NADPH oxidase regulator NoxR); PHISCL_05118 (LCCL domain protein); PHISCL_04169 (NADPH Oxidase); PHISCL_02171 (Metalloreductase); PHISCL_01404 (Flotillin domain protein); PHISCL_05679 (Ferric-chelate reductase); PHISCL_03670 (Transmembrane component); PHISCL_01449 (Uncharacterized protein) -> Ferric-chelate reductase activity, and LCCL domain
PHISCL_09950 (NADPH oxidase regulator NoxR); PHISCL_04169 (NADPH Oxidase); PHISCL_02171 (Metalloreductase); PHISCL_01404 (Flotillin domain protein); PHISCL_01449 (Uncharacterized protein) -> Ferric-chelate reductase activity, and Basal plasma membrane
PHISCL_05363 (Uncharacterized protein); PHISCL_10478 (Uncharacterized protein); PHISCL_07828 (DUF2415 domain-containing protein); PHISCL_02667 (LCCL domain protein); PHISCL_07354 (Uncharacterized protein); PHISCL_03759 (Phosphotransferase enzyme family protein) -> Mixed, incl. LCCL domain, and Protein-ribulosamine 3-kinase activity
PHISCL_09533 (Uncharacterized protein); PHISCL_08092 (RNA binding protein); PHISCL_08091 (AMMECR1 family); PHISCL_07401 (ATP-dependent (S)-NAD(P)H-hydrate dehydratase); PHISCL_08414 (Uncharacterized protein); PHISCL_10308 (Uncharacterized protein); PHISCL_03674 (Uncharacterized protein); PHISCL_06727 (Uncharacterized protein); PHISCL_01023 (Uncharacterized protein); PHISCL_00418 (Heat shock protein) -> Mixed, incl. Degradation of aromatic compounds, and Proteolipid membrane potential modulator
PHISCL_10630 (UBIQUITIN_CONJUGAT_2 domain-containing protein); PHISCL_06625 (Uncharacterized protein); PHISCL_09568 (Ubiquitin-protein ligase); PHISCL_05406 (E3 ubiquitin protein ligase); PHISCL_04590 (Uncharacterized protein); PHISCL_01181 (E3 ubiquitin-protein ligase) -> Mixed, incl. Histone ubiquitination, and Zinc finger, UBR-type
PHISCL_08092 (RNA binding protein); PHISCL_07401 (ATP-dependent (S)-NAD(P)H-hydrate dehydratase); PHISCL_03674 (Uncharacterized protein); PHISCL_06727 (Uncharacterized protein); PHISCL_00418 (Heat shock protein) -> Mixed, incl. Ribosome maturation protein SDO1/SBDS, N-terminal, and Nicotinamide salvaging
PHISCL_09712 (Uncharacterized protein); PHISCL_09373 (Transporter); PHISCL_07362 (CobW domain-containing protein); PHISCL_07361 (CobW domain-containing protein); PHISCL_04686 (CobW domain protein); PHISCL_06299 (MYND-type domain-containing protein); PHISCL_08590 (UbiA prenyltransferase family); PHISCL_08343 (DUF803 domain membrane protein); PHISCL_02381 (Uncharacterized protein); PHISCL_01417 (Allantoate); PHISCL_01745 (MYND-type domain-containing protein); PHISCL_01712 (Uncharacterized protein); PHISCL_02139 (JmjC domain protein); PHISCL_03508 (Deoxyribonuclease tatD); PHISCL_03302 (CobW domain protein); PHISCL_04652 (Transporter); PHISCL_02782 (Uncharacterized protein) -> Mixed, incl. CobW/HypB/UreG, nucleotide-binding domain, and Response to hypoxia
PHISCL_07362 (CobW domain-containing protein); PHISCL_07361 (CobW domain-containing protein); PHISCL_04686 (CobW domain protein); PHISCL_06299 (MYND-type domain-containing protein); PHISCL_08590 (UbiA prenyltransferase family); PHISCL_02381 (Uncharacterized protein); PHISCL_01417 (Allantoate); PHISCL_01745 (MYND-type domain-containing protein); PHISCL_02139 (JmjC domain protein); PHISCL_03508 (Deoxyribonuclease tatD); PHISCL_03302 (CobW domain protein); PHISCL_04652 (Transporter) -> Mixed, incl. CobW/HypB/UreG, nucleotide-binding domain, and Response to hypoxia
PHISCL_07362 (CobW domain-containing protein); PHISCL_07361 (CobW domain-containing protein); PHISCL_04686 (CobW domain protein); PHISCL_01417 (Allantoate); PHISCL_03508 (Deoxyribonuclease tatD); PHISCL_03302 (CobW domain protein); PHISCL_04652 (Transporter) -> CobW/HypB/UreG, nucleotide-binding domain, and TatD related DNase
PHISCL_06299 (MYND-type domain-containing protein); PHISCL_08590 (UbiA prenyltransferase family); PHISCL_02381 (Uncharacterized protein); PHISCL_01745 (MYND-type domain-containing protein); PHISCL_02139 (JmjC domain protein) -> Response to hypoxia, and Cupin-like domain
PHISCL_09687 (Uncharacterized protein); PHISCL_09477 (Uncharacterized protein); PHISCL_08976 (WD repeat protein); PHISCL_08571 (Uncharacterized protein); PHISCL_09322 (DnaJ domain protein); PHISCL_09153 (DNL zinc finger); PHISCL_09095 (Mitochondrial outer membrane protein); PHISCL_08977 (WD repeat protein); PHISCL_06965 (Uncharacterized protein); PHISCL_06785 (zf-Tim10_DDP domain-containing protein); PHISCL_06755 (Thaumatin domain protein); PHISCL_06789 (Mitochondrial molecular chaperone); PHISCL_06513 (Uncharacterized protein); PHISCL_06474 (DDE_3 domain-containing protein); PHISCL_11188 (Uncharacterized protein); PHISCL_09722 (zf-Tim10_DDP domain-containing protein); PHISCL_07675 (Uncharacterized protein); PHISCL_06359 (Uncharacterized protein); PHISCL_06456 (Mitochondrial DnaJ chaperone Tim14); PHISCL_06938 (Uncharacterized protein); PHISCL_06896 (Mitochondrial chaperone bcs1); PHISCL_04975 (Import receptor); PHISCL_05614 (Ubiquinone menaquinone biosynthesis-related protein); PHISCL_09097 (MICOS complex subunit MIC10); PHISCL_03744 (Uncharacterized protein); PHISCL_03522 (Eukaryotic porin); PHISCL_03533 (Uncharacterized protein); PHISCL_05290 (Uncharacterized protein); PHISCL_03170 (Uncharacterized protein); PHISCL_04745 (Caffeine-induced death protein 2); PHISCL_08975 (WD repeat protein); PHISCL_04538 (Metallo-beta-lactamase superfamily protein); PHISCL_08058 (Mitochondrial import inner membrane translocase subunit TIM50); PHISCL_07902 (zf-Tim10_DDP domain-containing protein); PHISCL_02738 (Phosphatidylinositol-4-phosphate 5-Kinase); PHISCL_02694 (MICOS complex subunit); PHISCL_05531 (zf-Tim10_DDP domain-containing protein); PHISCL_01604 (Pumilio-family RNA binding repeat protein); PHISCL_05392 (NIF domain protein); PHISCL_05211 (TIM21); PHISCL_01391 (Uncharacterized protein); PHISCL_06265 (DDE_3 domain-containing protein); PHISCL_06964 (Uncharacterized protein); PHISCL_04467 (CHCH domain protein); PHISCL_00399 (Uncharacterized protein); PHISCL_00312 (Uncharacterized protein); PHISCL_00268 (Homeobox transcription factor); PHISCL_00503 (Uncharacterized protein); PHISCL_00310 (Uncharacterized protein); PHISCL_05617 (Peptide alpha-N-acetyltransferase Nat2); PHISCL_00363 (Uncharacterized protein); PHISCL_04840 (MICOS complex subunit MIC60); PHISCL_00303 (Mitochondrial outer membrane); PHISCL_03384 (Mitochondrial import inner membrane translocase subunit TIM44); PHISCL_01058 (Mitochondrial carrier protein); PHISCL_01676 (Uncharacterized protein); PHISCL_00518 (Mitochondrial import receptor subunit) -> Mixed, incl. Protein localization to mitochondrion, and Proton-transporting ATP synthase complex assembly
PHISCL_09687 (Uncharacterized protein); PHISCL_09477 (Uncharacterized protein); PHISCL_08571 (Uncharacterized protein); PHISCL_09322 (DnaJ domain protein); PHISCL_09095 (Mitochondrial outer membrane protein); PHISCL_06965 (Uncharacterized protein); PHISCL_06785 (zf-Tim10_DDP domain-containing protein); PHISCL_06755 (Thaumatin domain protein); PHISCL_06789 (Mitochondrial molecular chaperone); PHISCL_06513 (Uncharacterized protein); PHISCL_06474 (DDE_3 domain-containing protein); PHISCL_11188 (Uncharacterized protein); PHISCL_09722 (zf-Tim10_DDP domain-containing protein); PHISCL_07675 (Uncharacterized protein); PHISCL_06359 (Uncharacterized protein); PHISCL_06456 (Mitochondrial DnaJ chaperone Tim14); PHISCL_06938 (Uncharacterized protein); PHISCL_06896 (Mitochondrial chaperone bcs1); PHISCL_04975 (Import receptor); PHISCL_05614 (Ubiquinone menaquinone biosynthesis-related protein); PHISCL_09097 (MICOS complex subunit MIC10); PHISCL_03744 (Uncharacterized protein); PHISCL_03522 (Eukaryotic porin); PHISCL_03533 (Uncharacterized protein); PHISCL_05290 (Uncharacterized protein); PHISCL_04745 (Caffeine-induced death protein 2); PHISCL_04538 (Metallo-beta-lactamase superfamily protein); PHISCL_08058 (Mitochondrial import inner membrane translocase subunit TIM50); PHISCL_07902 (zf-Tim10_DDP domain-containing protein); PHISCL_02738 (Phosphatidylinositol-4-phosphate 5-Kinase); PHISCL_02694 (MICOS complex subunit); PHISCL_05531 (zf-Tim10_DDP domain-containing protein); PHISCL_01604 (Pumilio-family RNA binding repeat protein); PHISCL_05392 (NIF domain protein); PHISCL_05211 (TIM21); PHISCL_01391 (Uncharacterized protein); PHISCL_06265 (DDE_3 domain-containing protein); PHISCL_06964 (Uncharacterized protein); PHISCL_04467 (CHCH domain protein); PHISCL_00399 (Uncharacterized protein); PHISCL_00312 (Uncharacterized protein); PHISCL_00268 (Homeobox transcription factor); PHISCL_00503 (Uncharacterized protein); PHISCL_00310 (Uncharacterized protein); PHISCL_05617 (Peptide alpha-N-acetyltransferase Nat2); PHISCL_00363 (Uncharacterized protein); PHISCL_04840 (MICOS complex subunit MIC60); PHISCL_00303 (Mitochondrial outer membrane); PHISCL_03384 (Mitochondrial import inner membrane translocase subunit TIM44); PHISCL_01058 (Mitochondrial carrier protein); PHISCL_01676 (Uncharacterized protein); PHISCL_00518 (Mitochondrial import receptor subunit) -> Mixed, incl. Protein localization to mitochondrion, and Proton-transporting ATP synthase complex assembly
PHISCL_09687 (Uncharacterized protein); PHISCL_09477 (Uncharacterized protein); PHISCL_08571 (Uncharacterized protein); PHISCL_09322 (DnaJ domain protein); PHISCL_09095 (Mitochondrial outer membrane protein); PHISCL_06785 (zf-Tim10_DDP domain-containing protein); PHISCL_06474 (DDE_3 domain-containing protein); PHISCL_11188 (Uncharacterized protein); PHISCL_09722 (zf-Tim10_DDP domain-containing protein); PHISCL_07675 (Uncharacterized protein); PHISCL_06359 (Uncharacterized protein); PHISCL_06456 (Mitochondrial DnaJ chaperone Tim14); PHISCL_06938 (Uncharacterized protein); PHISCL_04975 (Import receptor); PHISCL_05614 (Ubiquinone menaquinone biosynthesis-related protein); PHISCL_09097 (MICOS complex subunit MIC10); PHISCL_03744 (Uncharacterized protein); PHISCL_03522 (Eukaryotic porin); PHISCL_03533 (Uncharacterized protein); PHISCL_05290 (Uncharacterized protein); PHISCL_04745 (Caffeine-induced death protein 2); PHISCL_04538 (Metallo-beta-lactamase superfamily protein); PHISCL_08058 (Mitochondrial import inner membrane translocase subunit TIM50); PHISCL_07902 (zf-Tim10_DDP domain-containing protein); PHISCL_02738 (Phosphatidylinositol-4-phosphate 5-Kinase); PHISCL_02694 (MICOS complex subunit); PHISCL_05531 (zf-Tim10_DDP domain-containing protein); PHISCL_01604 (Pumilio-family RNA binding repeat protein); PHISCL_05392 (NIF domain protein); PHISCL_05211 (TIM21); PHISCL_06265 (DDE_3 domain-containing protein); PHISCL_04467 (CHCH domain protein); PHISCL_00399 (Uncharacterized protein); PHISCL_00268 (Homeobox transcription factor); PHISCL_00503 (Uncharacterized protein); PHISCL_00310 (Uncharacterized protein); PHISCL_05617 (Peptide alpha-N-acetyltransferase Nat2); PHISCL_00363 (Uncharacterized protein); PHISCL_04840 (MICOS complex subunit MIC60); PHISCL_00303 (Mitochondrial outer membrane); PHISCL_03384 (Mitochondrial import inner membrane translocase subunit TIM44); PHISCL_01058 (Mitochondrial carrier protein); PHISCL_01676 (Uncharacterized protein); PHISCL_00518 (Mitochondrial import receptor subunit) -> Mixed, incl. Protein targeting to mitochondrion, and Cristae formation
PHISCL_09687 (Uncharacterized protein); PHISCL_09477 (Uncharacterized protein); PHISCL_08571 (Uncharacterized protein); PHISCL_09322 (DnaJ domain protein); PHISCL_09095 (Mitochondrial outer membrane protein); PHISCL_06785 (zf-Tim10_DDP domain-containing protein); PHISCL_11188 (Uncharacterized protein); PHISCL_09722 (zf-Tim10_DDP domain-containing protein); PHISCL_07675 (Uncharacterized protein); PHISCL_06359 (Uncharacterized protein); PHISCL_06456 (Mitochondrial DnaJ chaperone Tim14); PHISCL_06938 (Uncharacterized protein); PHISCL_04975 (Import receptor); PHISCL_09097 (MICOS complex subunit MIC10); PHISCL_03744 (Uncharacterized protein); PHISCL_03522 (Eukaryotic porin); PHISCL_03533 (Uncharacterized protein); PHISCL_04538 (Metallo-beta-lactamase superfamily protein); PHISCL_08058 (Mitochondrial import inner membrane translocase subunit TIM50); PHISCL_07902 (zf-Tim10_DDP domain-containing protein); PHISCL_02738 (Phosphatidylinositol-4-phosphate 5-Kinase); PHISCL_02694 (MICOS complex subunit); PHISCL_05531 (zf-Tim10_DDP domain-containing protein); PHISCL_05392 (NIF domain protein); PHISCL_05211 (TIM21); PHISCL_04467 (CHCH domain protein); PHISCL_00399 (Uncharacterized protein); PHISCL_00268 (Homeobox transcription factor); PHISCL_00503 (Uncharacterized protein); PHISCL_00310 (Uncharacterized protein); PHISCL_00363 (Uncharacterized protein); PHISCL_04840 (MICOS complex subunit MIC60); PHISCL_00303 (Mitochondrial outer membrane); PHISCL_03384 (Mitochondrial import inner membrane translocase subunit TIM44); PHISCL_01676 (Uncharacterized protein); PHISCL_00518 (Mitochondrial import receptor subunit) -> Mixed, incl. Protein import into mitochondrial matrix, and Inner mitochondrial membrane organization
PHISCL_09687 (Uncharacterized protein); PHISCL_09477 (Uncharacterized protein); PHISCL_08571 (Uncharacterized protein); PHISCL_06785 (zf-Tim10_DDP domain-containing protein); PHISCL_11188 (Uncharacterized protein); PHISCL_09722 (zf-Tim10_DDP domain-containing protein); PHISCL_07675 (Uncharacterized protein); PHISCL_06456 (Mitochondrial DnaJ chaperone Tim14); PHISCL_03533 (Uncharacterized protein); PHISCL_04538 (Metallo-beta-lactamase superfamily protein); PHISCL_08058 (Mitochondrial import inner membrane translocase subunit TIM50); PHISCL_07902 (zf-Tim10_DDP domain-containing protein); PHISCL_02738 (Phosphatidylinositol-4-phosphate 5-Kinase); PHISCL_05531 (zf-Tim10_DDP domain-containing protein); PHISCL_05392 (NIF domain protein); PHISCL_05211 (TIM21); PHISCL_04467 (CHCH domain protein); PHISCL_00399 (Uncharacterized protein); PHISCL_00268 (Homeobox transcription factor); PHISCL_00503 (Uncharacterized protein); PHISCL_00310 (Uncharacterized protein); PHISCL_00363 (Uncharacterized protein); PHISCL_03384 (Mitochondrial import inner membrane translocase subunit TIM44); PHISCL_01676 (Uncharacterized protein) -> TIM23 mitochondrial import inner membrane translocase complex, and Tim10-like
PHISCL_08571 (Uncharacterized protein); PHISCL_06456 (Mitochondrial DnaJ chaperone Tim14); PHISCL_03533 (Uncharacterized protein); PHISCL_08058 (Mitochondrial import inner membrane translocase subunit TIM50); PHISCL_05392 (NIF domain protein); PHISCL_05211 (TIM21); PHISCL_00399 (Uncharacterized protein); PHISCL_00503 (Uncharacterized protein); PHISCL_00363 (Uncharacterized protein); PHISCL_03384 (Mitochondrial import inner membrane translocase subunit TIM44) -> TIM23 mitochondrial import inner membrane translocase complex
PHISCL_08571 (Uncharacterized protein); PHISCL_06456 (Mitochondrial DnaJ chaperone Tim14); PHISCL_03533 (Uncharacterized protein); PHISCL_00363 (Uncharacterized protein); PHISCL_03384 (Mitochondrial import inner membrane translocase subunit TIM44) -> TIM23 mitochondrial import inner membrane translocase complex
PHISCL_06785 (zf-Tim10_DDP domain-containing protein); PHISCL_09722 (zf-Tim10_DDP domain-containing protein); PHISCL_07675 (Uncharacterized protein); PHISCL_04538 (Metallo-beta-lactamase superfamily protein); PHISCL_07902 (zf-Tim10_DDP domain-containing protein); PHISCL_05531 (zf-Tim10_DDP domain-containing protein); PHISCL_01676 (Uncharacterized protein) -> Tim10-like, and TIM22 mitochondrial import inner membrane insertion complex
PHISCL_09322 (DnaJ domain protein); PHISCL_09095 (Mitochondrial outer membrane protein); PHISCL_06359 (Uncharacterized protein); PHISCL_06938 (Uncharacterized protein); PHISCL_04975 (Import receptor); PHISCL_09097 (MICOS complex subunit MIC10); PHISCL_03744 (Uncharacterized protein); PHISCL_03522 (Eukaryotic porin); PHISCL_02694 (MICOS complex subunit); PHISCL_04840 (MICOS complex subunit MIC60); PHISCL_00303 (Mitochondrial outer membrane); PHISCL_00518 (Mitochondrial import receptor subunit) -> Mitochondrial outer membrane translocase complex, and Cristae formation
PHISCL_06359 (Uncharacterized protein); PHISCL_06938 (Uncharacterized protein); PHISCL_04975 (Import receptor); PHISCL_03744 (Uncharacterized protein); PHISCL_03522 (Eukaryotic porin) -> Pore complex, and Mitochondrion targeting sequence binding
PHISCL_05614 (Ubiquinone menaquinone biosynthesis-related protein); PHISCL_04745 (Caffeine-induced death protein 2); PHISCL_01604 (Pumilio-family RNA binding repeat protein); PHISCL_05617 (Peptide alpha-N-acetyltransferase Nat2); PHISCL_01058 (Mitochondrial carrier protein) -> Mixed, incl. Pumilio, RNA binding domain, and Mitochondrial magnesium ion transmembrane transport
PHISCL_06965 (Uncharacterized protein); PHISCL_06789 (Mitochondrial molecular chaperone); PHISCL_06513 (Uncharacterized protein); PHISCL_06896 (Mitochondrial chaperone bcs1); PHISCL_00312 (Uncharacterized protein) -> Proton-transporting ATP synthase complex assembly, and Positive regulation of mitochondrial translation
PHISCL_08976 (WD repeat protein); PHISCL_09153 (DNL zinc finger); PHISCL_08977 (WD repeat protein); PHISCL_03170 (Uncharacterized protein); PHISCL_08975 (WD repeat protein) -> WD repeat-containing protein 89, and Protein import into mitochondrial matrix
PHISCL_10195 (Uncharacterized protein); PHISCL_08483 (DUF221 domain protein); PHISCL_05469 (COX assembly mitochondrial protein); PHISCL_03160 (DUF803 domain protein); PHISCL_06179 (Uncharacterized protein) -> Mixed, incl. Mitochondrial chromosome, and Magnesium transporter NIPA
PHISCL_07906 (SCY1 protein kinase); PHISCL_02032 (Zinc_ribbon_6 domain-containing protein); PHISCL_02031 (Uncharacterized protein); PHISCL_02133 (Protein kinase Scy1); PHISCL_00504 (Integral membrane protein) -> Mixed, incl. CHY zinc finger, and Uptake of dietary cobalamins into enterocytes
PHISCL_09801 (Mitochondrial carrier protein); PHISCL_11156 (Mitochondrial carrier protein); PHISCL_08459 (Mitochondrial glycine transporter); PHISCL_07515 (Mitochondrial carrier protein); PHISCL_07821 (Cytochrome c oxidase assembly protein COX20, mitochondrial); PHISCL_05968 (Mitochondrial dicarboxylate); PHISCL_04512 (Mitochondrial carrier protein); PHISCL_04873 (Mitochondrial carrier protein); PHISCL_05696 (Protein BTN); PHISCL_00260 (Mitochondrial ATPase) -> Mixed, incl. S-adenosyl-L-methionine transport, and NAD transport
PHISCL_09801 (Mitochondrial carrier protein); PHISCL_11156 (Mitochondrial carrier protein); PHISCL_08459 (Mitochondrial glycine transporter); PHISCL_07515 (Mitochondrial carrier protein); PHISCL_04873 (Mitochondrial carrier protein) -> S-adenosyl-L-methionine transport, and NAD transport
PHISCL_09470 (Asparaginase); PHISCL_08068 (Uncharacterized protein); PHISCL_05745 (Phosphotransferase enzyme family); PHISCL_03247 (Uncharacterized protein); PHISCL_05746 (Phosphotransferase enzyme family) -> Mixed, incl. Vitamin transmembrane transporter activity, and Asparaginase
PHISCL_10104 (LysM domain protein); PHISCL_09934 (Protoheme IX farnesyltransferase, mitochondrial); PHISCL_10105 (Chitin-binding type-1 domain-containing protein); PHISCL_09424 (Uncharacterized protein); PHISCL_09012 (Uncharacterized protein); PHISCL_08567 (LysM domain-containing protein); PHISCL_07954 (mRNA processing protein); PHISCL_09252 (NPP1 domain protein); PHISCL_07125 (Uncharacterized protein); PHISCL_06778 (Uncharacterized protein); PHISCL_10469 (HIG1 domain-containing protein); PHISCL_08510 (Mitochondrial); PHISCL_06254 (Coiled-coil_56 domain-containing protein); PHISCL_06532 (Uncharacterized protein); PHISCL_05619 (Uncharacterized protein); PHISCL_05385 (Scramblase); PHISCL_04469 (SURF1-like protein); PHISCL_10233 (Uncharacterized protein); PHISCL_04123 (Uncharacterized protein); PHISCL_04122 (BZIP transcription factor); PHISCL_03971 (BZIP transcription factor); PHISCL_03564 (Uncharacterized protein); PHISCL_08679 (Uncharacterized protein); PHISCL_03190 (Uncharacterized protein); PHISCL_08432 (LysM domain protein); PHISCL_03002 (LysM domain protein); PHISCL_03972 (BZIP transcription factor); PHISCL_01838 (LysM domain-containing protein); PHISCL_01903 (HIG1 domain-containing protein); PHISCL_07394 (Uncharacterized protein); PHISCL_01765 (Chitinase); PHISCL_01813 (Uncharacterized protein); PHISCL_03970 (DUF1932 domain-containing protein); PHISCL_04287 (HIG1 domain-containing protein); PHISCL_00965 (Hce2 domain-containing protein); PHISCL_00091 (Uncharacterized protein) -> Mixed, incl. Respiratory chain complex IV assembly, and Chitin binding
PHISCL_10104 (LysM domain protein); PHISCL_10105 (Chitin-binding type-1 domain-containing protein); PHISCL_09424 (Uncharacterized protein); PHISCL_09012 (Uncharacterized protein); PHISCL_08567 (LysM domain-containing protein); PHISCL_07125 (Uncharacterized protein); PHISCL_10469 (HIG1 domain-containing protein); PHISCL_06532 (Uncharacterized protein); PHISCL_04123 (Uncharacterized protein); PHISCL_04122 (BZIP transcription factor); PHISCL_03971 (BZIP transcription factor); PHISCL_03002 (LysM domain protein); PHISCL_03972 (BZIP transcription factor); PHISCL_01838 (LysM domain-containing protein); PHISCL_01903 (HIG1 domain-containing protein); PHISCL_07394 (Uncharacterized protein); PHISCL_01765 (Chitinase); PHISCL_03970 (DUF1932 domain-containing protein); PHISCL_04287 (HIG1 domain-containing protein) -> Mixed, incl. LysM domain, and Hypoxia induced protein, domain
PHISCL_10104 (LysM domain protein); PHISCL_10105 (Chitin-binding type-1 domain-containing protein); PHISCL_09424 (Uncharacterized protein); PHISCL_09012 (Uncharacterized protein); PHISCL_08567 (LysM domain-containing protein); PHISCL_07125 (Uncharacterized protein); PHISCL_10469 (HIG1 domain-containing protein); PHISCL_04123 (Uncharacterized protein); PHISCL_04122 (BZIP transcription factor); PHISCL_03971 (BZIP transcription factor); PHISCL_03002 (LysM domain protein); PHISCL_01838 (LysM domain-containing protein); PHISCL_07394 (Uncharacterized protein) -> Mixed, incl. Lysin motif, and Glycosyl hydrolases family 18
PHISCL_09012 (Uncharacterized protein); PHISCL_08567 (LysM domain-containing protein); PHISCL_10469 (HIG1 domain-containing protein); PHISCL_04123 (Uncharacterized protein); PHISCL_04122 (BZIP transcription factor); PHISCL_03971 (BZIP transcription factor); PHISCL_03002 (LysM domain protein); PHISCL_01838 (LysM domain-containing protein) -> Mixed, incl. Lysin motif, and Respiratory supercomplex factor 2, mitochondrial
PHISCL_09603 (Ubiquitin-protein ligase); PHISCL_08032 (Ubiquitin conjugating enzyme); PHISCL_05566 (RBR-type E3 ubiquitin transferase); PHISCL_02538 (HECT domain-containing protein); PHISCL_04594 (Ubiquitin-protein ligase) -> Ubiquitin-protein ligase E3A/B/C-like, and Histone catabolic process
PHISCL_09934 (Protoheme IX farnesyltransferase, mitochondrial); PHISCL_07954 (mRNA processing protein); PHISCL_06778 (Uncharacterized protein); PHISCL_08510 (Mitochondrial); PHISCL_06254 (Coiled-coil_56 domain-containing protein); PHISCL_05619 (Uncharacterized protein); PHISCL_05385 (Scramblase); PHISCL_04469 (SURF1-like protein); PHISCL_10233 (Uncharacterized protein); PHISCL_08679 (Uncharacterized protein); PHISCL_03190 (Uncharacterized protein); PHISCL_08432 (LysM domain protein); PHISCL_01813 (Uncharacterized protein); PHISCL_00965 (Hce2 domain-containing protein); PHISCL_00091 (Uncharacterized protein) -> Respiratory chain complex IV assembly, and Intramembrane lipid transporter activity
PHISCL_09934 (Protoheme IX farnesyltransferase, mitochondrial); PHISCL_06778 (Uncharacterized protein); PHISCL_08510 (Mitochondrial); PHISCL_04469 (SURF1-like protein); PHISCL_00091 (Uncharacterized protein) -> Mixed, incl. Surfeit locus 1/4, and Heme a metabolic process
PHISCL_07954 (mRNA processing protein); PHISCL_06254 (Coiled-coil_56 domain-containing protein); PHISCL_05619 (Uncharacterized protein); PHISCL_05385 (Scramblase); PHISCL_03190 (Uncharacterized protein) -> Phospholipid scramblase activity, and Respiratory chain complex IV assembly
PHISCL_10624 (Glycosyl hydrolases family 18); PHISCL_09221 (Uncharacterized protein); PHISCL_08715 (Chitinase); PHISCL_08564 (LysM domain protein); PHISCL_08496 (Alpha-1,2-mannosidase); PHISCL_07933 (Chitinase); PHISCL_10738 (Chitinase); PHISCL_04324 (Beta-hexosaminidase); PHISCL_04161 (Uncharacterized protein); PHISCL_04150 (Beta-n-acetylglucosaminidase); PHISCL_05483 (Chitinase); PHISCL_03005 (Chitinase); PHISCL_03729 (Fungal cellulose binding domain protein); PHISCL_08869 (Beta-n-acetylglucosaminidase); PHISCL_08796 (Beta-hexosaminidase); PHISCL_03006 (Chitinase); PHISCL_05749 (Chitinase); PHISCL_06992 (Uncharacterized protein); PHISCL_06308 (Chitinase); PHISCL_03730 (Chitinase); PHISCL_03007 (Chitinase); PHISCL_00692 (Chitinase) -> Chitinase activity, and Beta-hexosaminidase
